Organism: Zostera marina
Source: MapMan bin assignment (PLAZA 5.0)

Genes assigned to this bin (1):
- Zosma04g02270

MapMan bin: Photosynthesis > photophosphorylation > photosystem II > PS-II complex > component PsbY
Identifier: 1.1.1.2.13
Parent bin: Photosynthesis > photophosphorylation > photosystem II > PS-II complex
